MapMan bin: Cell cycle organisation > mitosis and meiosis > metaphase to anaphase transition > Anaphase-Promoting Complex/Cyclosome (APC/C)-dependent ubiquitination > APC/C E3 ubiquitin protein ligase complex > catalytic core subcomplex
Species: Amborella trichopoda
Database: MapMan bin assignment (PLAZA 5.0)
Identifier: 13.3.3.1.1.3
Parent bin: Cell cycle organisation > mitosis and meiosis > metaphase to anaphase transition > Anaphase-Promoting Complex/Cyclosome (APC/C)-dependent ubiquitination > APC/C E3 ubiquitin protein ligase complex
Child terms with annotated genes: Cell cycle organisation > mitosis and meiosis > metaphase to anaphase transition > Anaphase-Promoting Complex/Cyclosome (APC/C)-dependent ubiquitination > APC/C E3 ubiquitin protein ligase complex > catalytic core subcomplex > scaffold component APC2 (1); Cell cycle organisation > mitosis and meiosis > metaphase to anaphase transition > Anaphase-Promoting Complex/Cyclosome (APC/C)-dependent ubiquitination > APC/C E3 ubiquitin protein ligase complex > catalytic core subcomplex > component APC10 (1)

Cell cycle organisation > mitosis and meiosis > metaphase to anaphase transition > Anaphase-Promoting Complex/Cyclosome (APC/C)-dependent ubiquitination > APC/C E3 ubiquitin protein ligase complex > catalytic core subcomplex > scaffold component APC2 (1):
- ATR0564G449

Cell cycle organisation > mitosis and meiosis > metaphase to anaphase transition > Anaphase-Promoting Complex/Cyclosome (APC/C)-dependent ubiquitination > APC/C E3 ubiquitin protein ligase complex > catalytic core subcomplex > component APC10 (1):
- ATR0594G186
